L-tryptophan biosynthesis in Chitinophaga costaii

Class: Amino-acid biosynthesis. Proteins placed by automatic annotation (unreviewed entries).

Sub-pathway: L-tryptophan from chorismate
Step 2 of 5: anthranilate phosphoribosyltransferase (EC 2.4.2.18). Genes: trpD (GA0116948_101439, A0A1C3ZKV8)
  N-(5-phospho-beta-D-ribosyl)anthranilate + diphosphate = 5-phospho-alpha-D-ribose 1-diphosphate + anthranilate [RHEA:11768]
Step 3 of 5: phosphoribosylanthranilate isomerase (EC 5.3.1.24). Genes: trpF (GA0116948_101437, A0A1C3ZK40)
  N-(5-phospho-beta-D-ribosyl)anthranilate = 1-(2-carboxyphenylamino)-1-deoxy-D-ribulose 5-phosphate [RHEA:21540]
Step 4 of 5: indole-3-glycerol-phosphate synthase (EC 4.1.1.48). Genes: GA0116948_101438 (A0A1C3ZKF8)
  1-(2-carboxyphenylamino)-1-deoxy-D-ribulose 5-phosphate + H(+) = (1S,2R)-1-C-(indol-3-yl)glycerol 3-phosphate + CO2 + H2O [RHEA:23476]
Step 5 of 5: tryptophan synthase (EC 4.2.1.20). Genes: trpA (GA0116948_101435, A0A1C3ZKF1), trpB (GA0116948_101436, A0A1C3ZKI0)
  (1S,2R)-1-C-(indol-3-yl)glycerol 3-phosphate + L-serine = D-glyceraldehyde 3-phosphate + L-tryptophan + H2O [RHEA:10532]
